Path2Models BMID000000140280: Phenylalanine metabolism
Organism: Mycobacterium intracellulare MOTT-64
19 reactions and 44 genes.
The model assigns no subsystems; reactions are grouped by the KEGG pathway of their KEGG reaction, so a group may be only a fragment of its pathway. Arrows are two-way because the pipeline did not curate directions.

1. R02601, EC 4.2.1.-, 4.2.1.80
   H2O + 2-Hydroxy-2,4-pentadienoate ⇌ 4-hydroxy-2-oxopentanoate  (intracellular)
   Genes: OCQ_RS02710 [OCQ_05500]
   KEGG R02601

2. 4-hydroxy-2-oxopentanoate pyruvate-lyase (acetaldehyde-forming), EC 4.1.3.39
   pyruvate + acetaldehyde ⇌ 4-hydroxy-2-oxopentanoate  (intracellular)
   Genes: dmpG [OCQ_05520]
   KEGG R00750

3. R04376, EC 1.13.11.16
   H(+) + 2-Hydroxy-6-oxonona-2,4-diene-1,9-dioate ⇌ dioxygen + 3-(2,3-dihydroxyphenyl)propanoate  (intracellular)
   Genes: OCQ_RS03720 [OCQ_07500] or OCQ_RS13690 [OCQ_28050]
   KEGG R04376

4. 3-(3-hydroxyphenyl)propanoate,NADH:oxygen oxidoreductase (2-hydroxylating), EC 1.14.13.127
   H2O + NAD(+) + 3-(2,3-dihydroxyphenyl)propanoate ⇌ H(+) + NADH(2-) + 3-(3-hydroxyphenyl)propanoate + dioxygen  (intracellular)
   Genes: OCQ_RS03715 [OCQ_07490]
   KEGG R06786

5. (2E)-3-(3-hydroxyphenyl)prop-2-enoate,NADH:oxygen oxidoreductase (2-hydroxylating), EC 1.14.13.127
   H(+) + NADH(2-) + 3-coumarate + dioxygen ⇌ 2,3-dihydroxy-trans-cinnamate + H2O + NAD(+)  (intracellular)
   Genes: OCQ_RS03715 [OCQ_07490]
   KEGG R06787

6. R06788, EC 1.13.11.16
   H(+) + 2-hydroxy-6-ketononatrienedioate ⇌ 2,3-dihydroxy-trans-cinnamate + dioxygen  (intracellular)
   Genes: OCQ_RS03720 [OCQ_07500] or OCQ_RS13690 [OCQ_28050]
   KEGG R06788

7. Phenethylamine:oxygen oxidoreductase (deaminating), EC 1.4.3.21, 1.4.3.22, 1.4.3.4, 1.4.3.6
   H2O + dioxygen + phenylethylamine ⇌ NH4(+) + hydrogen peroxide + phenylacetaldehyde  (intracellular)
   Genes: OCQ_RS05740 [OCQ_11620] or OCQ_RS19620 [OCQ_40230]
   KEGG R02613

8. D-phenylalanine:acceptor oxidoreductase (deaminating), EC 1.4.99.1
   H2O + D-phenylalanine zwitterion + an oxidized electron acceptor ⇌ NH4(+) + keto-phenylpyruvate + AH2  (intracellular)
   Genes: OCQ_RS09050 [OCQ_18340]
   KEGG R01374

9. 2-phenylacetamide amidohydrolase, EC 3.5.1.4
   H(+) + H2O + 2-phenylacetamide ⇌ H(+) + NH4(+) + phenylacetate  (intracellular)
   Genes: OCQ_RS06435 [OCQ_13070] or OCQ_RS09275 [OCQ_18830] or OCQ_RS18015 [OCQ_36990]
   KEGG R02540

10. L-phenylalanine:NAD+ oxidoreductase (deaminating), EC 1.4.1.20, 1.4.1.9
   H2O + NAD(+) + L-phenylalanine ⇌ H(+) + NADH(2-) + NH4(+) + keto-phenylpyruvate  (intracellular)
   Genes: hisC [OCQ_02550] or cobC [OCQ_21050] or OCQ_RS15065 [OCQ_30950] or OCQ_RS21565 [OCQ_44230]
   KEGG R00688

11. (S)-3-hydroxyacyl-CoA:NAD+ oxidoreductase, EC 1.1.1.157, 1.1.1.35
   H(+) + NADH(2-) + 3-oxoadipyl-CoA(5-) ⇌ 3-hydroxyadipyl-CoA + NAD(+)  (intracellular)
   Genes: OCQ_RS22815 [OCQ_46810] or OCQ_RS04275 [OCQ_08620]
   KEGG R06941

12. (3S)-3-hydroxyacyl-CoA hydro-lyase, EC 4.2.1.17
   H2O + 2,3-didehydroadipoyl-CoA ⇌ 3-hydroxyadipyl-CoA  (intracellular)
   Genes: OCQ_RS01245 [OCQ_02510] or echA20 [OCQ_05340] or OCQ_RS02800 [OCQ_05680] or OCQ_RS02915 [OCQ_05930] or OCQ_RS04510 [OCQ_09100] or OCQ_RS04790 [OCQ_09680] or OCQ_RS05440 [OCQ_11020] or OCQ_RS05445 [OCQ_11030] or OCQ_RS05895 [OCQ_11960] or OCQ_RS08930 [OCQ_18100] or OCQ_RS14275 [OCQ_29250] or OCQ_RS15670 [OCQ_32220] or OCQ_RS17155 [OCQ_35270] or OCQ_RS17715 [OCQ_36380] or OCQ_RS18770 [OCQ_38520] or OCQ_RS21940 [OCQ_45030] or OCQ_RS21950 [OCQ_45050] or OCQ_RS22135 [OCQ_45410] or OCQ_RS22880 [OCQ_46950] or OCQ_RS24210 [OCQ_49740] or OCQ_RS04275 [OCQ_08620]
   KEGG R06942

13. acetaldehyde:NAD+ oxidoreductase (CoA-acetylating), EC 1.2.1.10
   H(+) + NADH(2-) + acetyl-CoA(4-) ⇌ CoA + acetaldehyde + NAD(+)  (intracellular)
   Genes: OCQ_RS02715 [OCQ_05510]
   KEGG R00228

14. L-Phenylalanine:oxygen oxidoreductase (deaminating), EC 1.4.3.2
   H2O + dioxygen + L-phenylalanine ⇌ NH4(+) + keto-phenylpyruvate + hydrogen peroxide  (intracellular)
   Genes: hisC [OCQ_02550] or cobC [OCQ_21050] or OCQ_RS15065 [OCQ_30950] or OCQ_RS21565 [OCQ_44230]
   KEGG R00689

15. L-Phenylalanine:2-oxoglutarate aminotransferase, EC 2.6.1.1, 2.6.1.24, 2.6.1.42, 2.6.1.5, 2.6.1.57, 2.6.1.58, 2.6.1.60, 2.6.1.7, 2.6.1.9
   2-oxoglutarate + L-phenylalanine ⇌ keto-phenylpyruvate + L-glutamate  (intracellular)
   Genes: hisC [OCQ_02550] or cobC [OCQ_21050] or OCQ_RS15065 [OCQ_30950] or OCQ_RS21565 [OCQ_44230]
   KEGG R00694

16. L-phenylalanine:pyruvate aminotransferase, EC 2.6.1.58
   pyruvate + L-phenylalanine ⇌ keto-phenylpyruvate + L-alanine zwitterion  (intracellular)
   Genes: hisC [OCQ_02550] or cobC [OCQ_21050] or OCQ_RS15065 [OCQ_30950] or OCQ_RS21565 [OCQ_44230]
   KEGG R00692

17. L-Phenylalanine:oxygen 2-oxidoreductase (decarboxylating), EC 1.11.1.21, 1.11.1.7
   dioxygen + L-phenylalanine ⇌ CO(2) + 2-phenylacetamide  (intracellular)
   Genes: katG [OCQ_24360]
   KEGG R00698

18. 2-(1,2-epoxy-1,2-dihydrophenyl)acetyl-CoA isomerase, EC 5.3.3.18
   oxepin-CoA ⇌ 2-(1,2-epoxy-1,2-dihydrophenyl)acetyl-CoA  (intracellular)
   Genes: OCQ_RS06990 [OCQ_14160] or OCQ_RS08120 [OCQ_16450] or OCQ_RS08850 [OCQ_17940] or OCQ_RS08860 [OCQ_17960] or OCQ_RS13735 [OCQ_28140]
   KEGG R09837

19. R09839
   CoA + 3-oxo-5,6-dehydrosuberyl-CoA ⇌ acetyl-CoA(4-) + 2,3-didehydroadipoyl-CoA  (intracellular)
   Genes: OCQ_RS06990 [OCQ_14160] or OCQ_RS08120 [OCQ_16450] or OCQ_RS08850 [OCQ_17940] or OCQ_RS08860 [OCQ_17960] or OCQ_RS13735 [OCQ_28140]
   KEGG R09839

Genes: dmpG, OCQ_RS02710, OCQ_RS03720, OCQ_RS13690, OCQ_RS03715, OCQ_RS05740, OCQ_RS19620, hisC, cobC, OCQ_RS15065, OCQ_RS21565, OCQ_RS09050, OCQ_RS06435, OCQ_RS09275, OCQ_RS18015, katG, OCQ_RS06990, OCQ_RS08120, OCQ_RS08850, OCQ_RS08860, OCQ_RS13735, OCQ_RS01245, echA20, OCQ_RS02800, OCQ_RS02915, OCQ_RS04510, OCQ_RS04790, OCQ_RS05440, OCQ_RS05445, OCQ_RS05895, OCQ_RS08930, OCQ_RS14275, OCQ_RS15670, OCQ_RS17155, OCQ_RS17715, OCQ_RS18770, OCQ_RS21940, OCQ_RS21950, OCQ_RS22135, OCQ_RS22880, OCQ_RS24210, OCQ_RS04275, OCQ_RS22815, OCQ_RS02715